# Taurine and hypotaurine metabolism - Symmachiella dynata
KEGG pathway sdyn00430
Organism: Symmachiella dynata (Prokaryotes > Bacteria > Planctomycetota > Symmachiella)
Derived from the reference map by orthology, which does not show that the pathway is active here.
Class: Metabolism > Metabolism of other amino acids

[Phosphate acetyltransferase-acetate kinase pathway, acetyl-CoA => acetate (module M00579, complete in this genome)]
1. Acetyl-CoA <=> Acetyl phosphate. Acetyl-CoA + Orthophosphate <=> CoA + Acetyl phosphate (R00230, EC 2.3.1.8). Catalysed by putative phosphotransacetylase: pduL (Mal52_24030).
2. Acetyl phosphate <=> Acetate. ATP + Acetate <=> ADP + Acetyl phosphate (R00315, EC 2.7.2.1). Catalysed by acetate kinase: ackA_1 (Mal52_24000), ackA_2 (Mal52_58790).

[Further reactions]
L-Cysteate => Taurine. L-Cysteate <=> Taurine + CO2 (R01682, EC 4.1.1.15). Catalysed by glutamate decarboxylase: gadB_1 (Mal52_57610), gadB_2 (Mal52_57800).
Taurine => 5-L-Glutamyl-taurine. (5-L-Glutamyl)-peptide + Taurine <=> Peptide + 5-L-Glutamyl-taurine (R01687, EC 2.3.2.2). Catalysed by gamma-glutamyltranspeptidase / glutathione hydrolase: ggt_1 (Mal52_10810), ywrD (Mal52_46150), ggt_2 (Mal52_52690).
L-Alanine <=> Pyruvate. L-Alanine + NAD+ + H2O <=> Pyruvate + Ammonia + NADH + H+ (R00396, EC 1.4.1.1). Catalysed by alanine dehydrogenase: ald (Mal52_55520).
3-Sulfino-L-alanine => Hypotaurine. 3-Sulfino-L-alanine <=> Hypotaurine + CO2 (R02466, EC 4.1.1.15). Catalysed by glutamate decarboxylase: gadB_1, gadB_2.

[Compounds on the reference map, across all species]
Pyruvate; Acetyl-CoA; L-Glutamate; 2-Oxoglutarate; Acetate; L-Alanine; Acetaldehyde; Sulfite; L-Cysteine; Acetyl phosphate; Taurine; L-Cysteate; Hypotaurine; Sulfoacetaldehyde; 3-Sulfino-L-alanine; Cysteamine; Taurocyamine; N-Phosphotaurocyamine; Taurocholate; 2-Hydroxyethanesulfonate; 5-L-Glutamyl-taurine; Aminoacetaldehyde; Sulfoacetate; Sulfoacetyl-CoA

[Modules complete in this genome]
Phosphate acetyltransferase-acetate kinase pathway, acetyl-CoA => acetate (M00579)

[Related pathways]
Cysteine and methionine metabolism; Cyanoamino acid metabolism; Glutathione metabolism; Pyruvate metabolism; Sulfur metabolism
